L-arginine biosynthesis in Amblyomma aureolatum

Class: Amino-acid biosynthesis. Proteins placed by automatic annotation (unreviewed entries).

Sub-pathway: L-arginine from L-ornithine and carbamoyl phosphate
Step 2 of 3: argininosuccinate synthase (EC 6.3.4.5). Genes: A0A1E1XFL7
  L-citrulline + L-aspartate + ATP = 2-(N(omega)-L-arginino)succinate + AMP + diphosphate + H(+) [RHEA:10932]
